UDP-N-acetyl-alpha-D-glucosamine biosynthesis in Kangsaoukella pontilimi

Class: Nucleotide-sugar biosynthesis. Proteins placed by automatic annotation (unreviewed entries).

Sub-pathway: UDP-N-acetyl-alpha-D-glucosamine from N-acetyl-alpha-D-glucosamine 1-phosphate
Step 1 of 1: UDP-N-acetylglucosamine diphosphorylase (EC 2.7.7.23); glucosamine-1-phosphate N-acetyltransferase (EC 2.3.1.157). Genes: glmU (GQ651_08030, A0A7C9MA67)
  N-acetyl-alpha-D-glucosamine 1-phosphate + UTP + H(+) = UDP-N-acetyl-alpha-D-glucosamine + diphosphate [RHEA:13509]
  alpha-D-glucosamine 1-phosphate + acetyl-CoA = N-acetyl-alpha-D-glucosamine 1-phosphate + CoA + H(+) [RHEA:13725]
